Terpenoid backbone biosynthesis - Pseudomonas avellanae
KEGG pathway pavl00900
Organism: Pseudomonas avellanae (Prokaryotes > Bacteria > other Gammaproteobacteria > Pseudomonas)
Genes are placed on KEGG's reference pathway by orthology. The organism may not use every step.
Class: Metabolism > Metabolism of terpenoids and polyketides

Terpenoids, also known as isoprenoids, are a large class of natural products consisting of isoprene (C5) units. There are two biosynthetic pathways, the mevalonate pathway and the non-mevalonate pathway or the MEP/DOXP pathway, for the terpenoid building blocks: isopentenyl diphosphate (IPP) and dimethylallyl diphosphate (DMAPP). The action of prenyltransferases then generates higher-order building blocks: geranyl diphosphate (GPP), farsenyl diphosphate (FPP), and geranylgeranyl diphosphate (GGPP), which are the precursors of monoterpenoids (C10), sesquiterpenoids (C15), and diterpenoids (C20), respectively. Condensation of these building blocks gives rise to the precursors of sterols (C30) and carotenoids (C40). The MEP/DOXP pathway is absent in higher animals and fungi, but in green plants the MEP/DOXP and mevalonate pathways co-exist in separate cellular compartments. The MEP/DOXP pathway, operating in the plastids, is responsible for the formation of essential oil monoterpenes and linalyl acetate, some sesquiterpenes, diterpenes, and carotenoids and phytol. The mevalonate pathway, operating in the cytosol, gives rise to triterpenes, sterols, and most sesquiterpenes.

[C5 isoprenoid biosynthesis, non-mevalonate pathway (module M00096, partly present)]
1. D-Glyceraldehyde 3-phosphate + Pyruvate <=> 1-Deoxy-D-xylulose 5-phosphate. Pyruvate + D-Glyceraldehyde 3-phosphate <=> 1-Deoxy-D-xylulose 5-phosphate + CO2 (R05636, EC 2.2.1.7). Catalysed by 1-deoxy-D-xylulose-5-phosphate synthase: BKM03_04060.
2. 1-Deoxy-D-xylulose 5-phosphate => 2-C-Methyl-D-erythritol 4-phosphate. 2-C-Methyl-D-erythritol 4-phosphate + NADP+ <=> 1-Deoxy-D-xylulose 5-phosphate + NADPH + H+ (R05688, EC 1.1.1.267). Catalysed by 1-deoxy-D-xylulose-5-phosphate reductoisomerase: BKM03_08625.
3. 2-C-Methyl-D-erythritol 4-phosphate => 4-(Cytidine 5'-diphospho)-2-C-methyl-D-erythritol. 2-C-Methyl-D-erythritol 4-phosphate + CTP <=> 4-(Cytidine 5'-diphospho)-2-C-methyl-D-erythritol + Diphosphate (R05633, EC 2.7.7.60). Catalysed by 2-C-methyl-D-erythritol 4-phosphate cytidylyltransferase: BKM03_08705.
4. 4-(Cytidine 5'-diphospho)-2-C-methyl-D-erythritol => 2-Phospho-4-(cytidine 5'-diphospho)-2-C-methyl-D-erythritol. 4-(Cytidine 5'-diphospho)-2-C-methyl-D-erythritol + ATP <=> 2-Phospho-4-(cytidine 5'-diphospho)-2-C-methyl-D-erythritol + ADP (R05634, EC 2.7.1.148). Catalysed by 4-diphosphocytidyl-2-C-methyl-D-erythritol kinase: BKM03_06355.
5. 2-Phospho-4-(cytidine 5'-diphospho)-2-C-methyl-D-erythritol => 2-C-Methyl-D-erythritol 2,4-cyclodiphosphate. 2-Phospho-4-(cytidine 5'-diphospho)-2-C-methyl-D-erythritol <=> 2-C-Methyl-D-erythritol 2,4-cyclodiphosphate + CMP (R05637, EC 4.6.1.12). Catalysed by 2-C-methyl-D-erythritol 2,4-cyclodiphosphate synthase: BKM03_08725.
6. 2-C-Methyl-D-erythritol 2,4-cyclodiphosphate => 1-Hydroxy-2-methyl-2-butenyl 4-diphosphate. 2-C-Methyl-D-erythritol 2,4-cyclodiphosphate + 2 Reduced ferredoxin <=> 1-Hydroxy-2-methyl-2-butenyl 4-diphosphate + H2O + 2 Oxidized ferredoxin (R08689, EC 1.17.7.1). Catalysed by (E)-4-hydroxy-3-methylbut-2-enyl-diphosphate synthase: BKM03_08035. Alternatively: 1-Hydroxy-2-methyl-2-butenyl 4-diphosphate + H2O + Oxidized flavodoxin <=> 2-C-Methyl-D-erythritol 2,4-cyclodiphosphate + Reduced flavodoxin (R10859, EC 1.17.7.3). Catalysed by (E)-4-hydroxy-3-methylbut-2-enyl-diphosphate synthase: BKM03_08035.
7. 1-Hydroxy-2-methyl-2-butenyl 4-diphosphate => Isopentenyl diphosphate. 1-Hydroxy-2-methyl-2-butenyl 4-diphosphate + 2 Reduced ferredoxin + 2 H+ <=> Isopentenyl diphosphate + 2 Oxidized ferredoxin + H2O (R05884, EC 1.17.7.4). Catalysed by 4-hydroxy-3-methylbut-2-en-1-yl diphosphate reductase: BKM03_04720.
8. Isopentenyl diphosphate <=> Dimethylallyl diphosphate. Reaction R01123. No gene is listed for this step.

[C10-C20 isoprenoid biosynthesis, bacteria (module M00364, partly present)]
1. Dimethylallyl diphosphate + Isopentenyl diphosphate => Geranyl diphosphate. Dimethylallyl diphosphate + Isopentenyl diphosphate <=> Diphosphate + Geranyl diphosphate (R01658, EC 2.5.1.1). Catalysed by geranylgeranyl diphosphate synthase, type II: BKM03_04065.
2. Geranyl diphosphate + Isopentenyl diphosphate => trans,trans-Farnesyl diphosphate. Geranyl diphosphate + Isopentenyl diphosphate <=> Diphosphate + trans,trans-Farnesyl diphosphate (R02003, EC 2.5.1.10). Catalysed by geranylgeranyl diphosphate synthase, type II: BKM03_04065.
3. trans,trans-Farnesyl diphosphate + Isopentenyl diphosphate => Geranylgeranyl diphosphate. trans,trans-Farnesyl diphosphate + Isopentenyl diphosphate <=> Diphosphate + Geranylgeranyl diphosphate (R02061, EC 2.5.1.29). Catalysed by geranylgeranyl diphosphate synthase, type II: BKM03_04065.

[Further reactions]
  Acetyl-CoA <=> Acetoacetyl-CoA. 2 Acetyl-CoA <=> CoA + Acetoacetyl-CoA (R00238, EC 2.3.1.9). Catalysed by acetyl-CoA C-acetyltransferase: BKM03_04270, BKM03_05640, BKM03_14285, BKM03_13260.
  trans-Anhydromevalonate 5-phosphate => Isopentenyl phosphate. trans-Anhydromevalonate 5-phosphate <=> Isopentenyl phosphate + CO2 (R12895, EC 4.1.1.126). Catalysed by flavin prenyltransferase: BKM03_04200.
  1-Hydroxy-2-methyl-2-butenyl 4-diphosphate => Dimethylallyl diphosphate. Dimethylallyl diphosphate + 2 Oxidized ferredoxin + H2O <=> 1-Hydroxy-2-methyl-2-butenyl 4-diphosphate + 2 Reduced ferredoxin + 2 H+ (R08210, EC 1.17.7.4). Catalysed by 4-hydroxy-3-methylbut-2-en-1-yl diphosphate reductase: BKM03_04720.
  trans,trans-Farnesyl diphosphate => di-trans,poly-cis-Undecaprenyl diphosphate. trans,trans-Farnesyl diphosphate + 8 Isopentenyl diphosphate <=> di-trans,poly-cis-Undecaprenyl diphosphate + 8 Diphosphate (R06447, EC 2.5.1.31). Catalysed by undecaprenyl diphosphate synthase: uppS (BKM03_08615).
  trans,trans-Farnesyl diphosphate => all-trans-Octaprenyl diphosphate. trans,trans-Farnesyl diphosphate + 5 Isopentenyl diphosphate <=> all-trans-Octaprenyl diphosphate + 5 Diphosphate (R09248, EC 2.5.1.90). Catalysed by octaprenyl-diphosphate synthase: BKM03_04650.

[Compounds on the reference map, across all species]
Pyruvate; Acetyl-CoA; D-Glyceraldehyde 3-phosphate; Isopentenyl diphosphate; Dimethylallyl diphosphate; Acetoacetyl-CoA; Geranyl diphosphate; Geranylgeranyl diphosphate; (S)-3-Hydroxy-3-methylglutaryl-CoA; (R)-Mevalonate; trans,trans-Farnesyl diphosphate; (R)-5-Phosphomevalonate; (2E,6E)-Farnesol; (R)-5-Diphosphomevalonate; all-trans-Hexaprenyl diphosphate; cis-1,4-Polyisoprene; 2-trans,6-trans-Farnesal; all-trans-Nonaprenyl diphosphate; all-trans-Octaprenyl diphosphate; all-trans-Heptaprenyl diphosphate; Protein C-terminal S-farnesyl-L-cysteine; di-trans,poly-cis-Undecaprenyl diphosphate; Protein C-terminal S-farnesyl-L-cysteine methyl ester; Phytyl diphosphate; ditrans,polycis-Polyprenyl diphosphate; Polyprenol; 2-C-Methyl-D-erythritol 4-phosphate; 4-(Cytidine 5'-diphospho)-2-C-methyl-D-erythritol; 2-Phospho-4-(cytidine 5'-diphospho)-2-C-methyl-D-erythritol; 1-Deoxy-D-xylulose 5-phosphate; 2-C-Methyl-D-erythritol 2,4-cyclodiphosphate; 1-Hydroxy-2-methyl-2-butenyl 4-diphosphate; Isoprene; 2-cis,6-trans-Farnesyl diphosphate; all-trans-Decaprenyl diphosphate; trans,octacis-Decaprenyl diphosphate; Farnesylcysteine; 2-cis,6-cis-Farnesyl diphosphate; tritrans,heptacis-Undecaprenyl diphosphate; trans,polycis-Polyprenyl diphosphate; S-Farnesyl protein; trans,trans-Farnesyl phosphate; Isopentenyl phosphate; (R)-Mevalonate 3-phosphate; (R)-Mevalonate 3,5-bisphosphate; trans-Anhydromevalonate 5-phosphate

[Related pathways]
  Glycolysis / Gluconeogenesis; Ubiquinone and other terpenoid-quinone biosynthesis; Cysteine and methionine metabolism
